Organism: Gossypium hirsutum
Source: MapMan bin assignment (PLAZA 5.0)

Genes assigned to this bin (6):
Gohir.A04G134500, Gohir.A05G199800, Gohir.A07G208800, Gohir.D04G177700, Gohir.D05G202800, Gohir.D07G214700

MapMan bin: Cell cycle organisation > organellar DNA replication > single-stranded DNA (ssDNA) maintenance > ssDNA-binding protein (OSB)
Identifier: 13.5.5.2
Parent bin: Cell cycle organisation > organellar DNA replication > single-stranded DNA (ssDNA) maintenance
